trehalose biosynthesis I

Organism: Boechera stricta
Source: BstrictaCyc enzyme list, placed on PMN pathways by enzyme name (computationally predicted pathway/genome database)

Identifier: TRESYN-PWY
Synonyms: trehalose biosynthesis
Pathway class: Trehalose Biosynthesis
Linked pathways: α,α-trehalose -> trehalose degradation II (cytosolic)
Evidence in the reference record: experimental

Summary (from the reference record of this pathway):
General Information: α,α-trehalose is a disaccharide widespread among microorganisms and invertebrates [PMID 4377836], where it plays a role in stress protection, particularly with regard to desiccation, freezing, and heat stress [PMID 2256682, 9302019]. Until recently, it was thought that plants did not produce trehalose. However, using GC-MS and NMR analysis, trehalose was shown to be produced in Arabidopsis [PMID 11520870]. In fact, an Arabidopsis mutant with a T-DNA insertion disrupting AtTPS1 is embryo lethal, indicating that trehalose synthesis plays an essential role in plants [PMID 11851922]. The biosynthesis pathway is the same for all species and comprises two steps: the formation of α,α-trehalose 6-phosphate from glucose and glucose 6-phosphate by a trehalose-6-phosphate synthase (TPS) and the conversion of this compound into trehalose by a trehalose-phosphatase (TPP). In Arabidopsis, a large number of genes were shown to be structurally related to both TPSs and TPPs [PMID 11701378], however, only a handful have been shown so far to possess those activities [PMID 11520870].

Reaction steps:
1. UDP-α-D-glucose + D-glucopyranose 6-phosphate => α,α-trehalose 6-phosphate + UDP + H+ (EC 2.4.1.15; TREHALOSE6PSYN-RXN)
   enzyme: trehalose-6-phosphate synthase, encoded by Bostr.10273s0327, Bostr.18351s0337, Bostr.7867s0577, Bostr.30275s0241, Bostr.10040s0211, Bostr.26959s0100, Bostr.25219s0316, Bostr.12659s0231, Bostr.20129s0291, Bostr.7128s0307
2. α,α-trehalose 6-phosphate + H2O => α,α-trehalose + phosphate (EC 3.1.3.12; TREHALOSEPHOSPHA-RXN)
   enzyme: trehalose-6-phosphate phosphatase, encoded by Bostr.7867s0041, Bostr.15774s0282, Bostr.5022s0014, Bostr.20910s0010, Bostr.0568s0278, Bostr.25463s0069, Bostr.26959s0100, Bostr.13175s0091, Bostr.12659s0072, Bostr.25542s0166, Bostr.20129s0243

Genes (20): Bostr.10273s0327, Bostr.18351s0337, Bostr.7867s0577, Bostr.30275s0241, Bostr.10040s0211, Bostr.26959s0100, Bostr.25219s0316, Bostr.12659s0231, Bostr.20129s0291, Bostr.7128s0307, Bostr.7867s0041, Bostr.15774s0282, Bostr.5022s0014, Bostr.20910s0010, Bostr.0568s0278, Bostr.25463s0069, Bostr.13175s0091, Bostr.12659s0072, Bostr.25542s0166, Bostr.20129s0243
